Organism: Miscanthus sinensis
Source: MapMan bin assignment (PLAZA 5.0)

Genes assigned to this bin (2):
- Misin05G190900
- Misin06G197700

MapMan bin: Cell cycle organisation > mitosis and meiosis > chromosome segregation > kinetochore proteins > kinetochore assembly protein (CENP-C)
Identifier: 13.3.2.3.1
Parent bin: Cell cycle organisation > mitosis and meiosis > chromosome segregation > kinetochore proteins
